Organism: Trinickia soli. Proteins placed by automatic annotation (unreviewed entries).

Other members. Genes: C0Z19_18805 (A0A2N7VWD7), C0Z19_18795 (A0A2N7VWD9), C0Z19_18800 (A0A2N7VWE8)

Pathway: alginate biosynthesis (glycan biosynthesis) in Trinickia soli.
